Glycine biosynthesis in Psychrobacter piechaudii

Class: Amino-acid biosynthesis. Proteins placed by automatic annotation (unreviewed entries).

Sub-pathway: glycine from L-serine
Step 1 of 1: glycine hydroxymethyltransferase (EC 2.1.2.1). Genes: glyA2 (A1232T_01206, A0A1R4GT65)
  (6R)-5,10-methylene-5,6,7,8-tetrahydrofolate + glycine + H2O = (6S)-5,6,7,8-tetrahydrofolate + L-serine [RHEA:15481]
